Organism: Vanilla planifolia
Source: MapMan bin assignment (PLAZA 5.0)

Genes assigned to this bin (3):
- HPP92_006558
- HPP92_011355
- HPP92_011356

MapMan bin: Solute transport > channels > chloride anion channel (VCCN)
Identifier: 24.3.8
Parent bin: Solute transport > channels
